Pathway: Glycerophospholipid metabolism - Neisseria animalis
KEGG pathway naq00564
Organism: Neisseria animalis (Prokaryotes > Bacteria > Betaproteobacteria > Neisseria)
Derived from the reference map by orthology, which does not show that the pathway is active here.
Class: Metabolism > Lipid metabolism

Phosphatidylethanolamine (PE) biosynthesis, PA => PS => PE (module M00093, complete in this genome)
Step 1: Phosphatidate => CDP-diacylglycerol. CTP + Phosphatidate <=> Diphosphate + CDP-diacylglycerol (R01799, EC 2.7.7.41). Catalysed by phosphatidate cytidylyltransferase: D0T90_04000.
Step 2: CDP-diacylglycerol => Phosphatidylserine. CDP-diacylglycerol + L-Serine <=> CMP + Phosphatidylserine (R01800, EC 2.7.8.8). Catalysed by CDP-diacylglycerol---serine O-phosphatidyltransferase: pssA (D0T90_07280).
Step 3: Phosphatidylserine => Phosphatidylethanolamine. Phosphatidylserine <=> Phosphatidylethanolamine + CO2 (R02055, EC 4.1.1.65). Catalysed by phosphatidylserine decarboxylase: D0T90_09210.

Further reactions
- 1,2-Diacyl-sn-glycerol => Phosphatidate. ATP + 1,2-Diacyl-sn-glycerol <=> ADP + Phosphatidate (R02240, EC 2.7.1.107). Catalysed by diacylglycerol kinase (ATP): D0T90_07965.
- Phosphatidylcholine => 1-Acyl-sn-glycero-3-phosphocholine. Phosphatidylcholine + H2O <=> 1-Acyl-sn-glycero-3-phosphocholine + Fatty acid (R01315, EC 3.1.1.4). Catalysed by phospholipase A1/A2: D0T90_07240.
- Phosphatidylcholine => 2-Acyl-sn-glycero-3-phosphocholine. Phosphatidylcholine + H2O <=> 2-Acyl-sn-glycero-3-phosphocholine + Fatty acid (R01316, EC 3.1.1.32). Catalysed by phospholipase A1/A2: D0T90_07240.
- sn-Glycerol 3-phosphate <=> Glycerone phosphate. sn-Glycerol 3-phosphate + NAD+ <=> Glycerone phosphate + NADH + H+ (R00842, EC 1.1.1.94). Catalysed by glycerol-3-phosphate dehydrogenase (NAD(P)+): D0T90_06095.
- 1-Acyl-sn-glycerol 3-phosphate => Phosphatidate. Phosphatidate + CoA <=> 1-Acyl-sn-glycerol 3-phosphate + Acyl-CoA (R02241, EC 2.3.1.51). Catalysed by 1-acyl-sn-glycerol-3-phosphate acyltransferase: D0T90_01460, D0T90_05770, D0T90_05910.
- sn-Glycerol 3-phosphate <=> Glycerone phosphate. sn-Glycerol 3-phosphate + NADP+ <=> Glycerone phosphate + NADPH + H+ (R00844, EC 1.1.1.94). Catalysed by glycerol-3-phosphate dehydrogenase (NAD(P)+): D0T90_06095.
- sn-Glycerol 3-phosphate => CDP-glycerol. CTP + sn-Glycerol 3-phosphate <=> Diphosphate + CDP-glycerol (R00856, EC 2.7.7.39). Catalysed by glycerol-3-phosphate cytidylyltransferase: tagD (D0T90_08400).
- sn-Glycerol 3-phosphate => 1-Acyl-sn-glycerol 3-phosphate. Acyl phosphate + sn-Glycerol 3-phosphate <=> 1-Acyl-sn-glycerol 3-phosphate + Orthophosphate (R12241, EC 2.3.1.275). Catalysed by acyl phosphate:glycerol-3-phosphate acyltransferase: plsY (D0T90_10375).
- Phosphatidylserine => 2-Acyl-sn-glycero-3-phosphoserine. Phosphatidylserine + H2O <=> 2-Acyl-sn-glycero-3-phosphoserine + Fatty acid (R04034, EC 3.1.1.32). Catalysed by phospholipase A1/A2: D0T90_07240.
- Phosphatidylethanolamine => 1-Acyl-sn-glycero-3-phosphoethanolamine. Phosphatidylethanolamine + H2O <=> 1-Acyl-sn-glycero-3-phosphoethanolamine + Fatty acid (R02053, EC 3.1.1.4). Catalysed by phospholipase A1/A2: D0T90_07240.
- Phosphatidylethanolamine => 2-Acyl-sn-glycero-3-phosphoethanolamine. Phosphatidylethanolamine + H2O <=> 2-Acyl-sn-glycero-3-phosphoethanolamine + Fatty acid (R02054, EC 3.1.1.32). Catalysed by phospholipase A1/A2: D0T90_07240.
- CDP-diacylglycerol => Phosphatidylglycerophosphate. CDP-diacylglycerol + sn-Glycerol 3-phosphate <=> CMP + Phosphatidylglycerophosphate (R01801, EC 2.7.8.5). Catalysed by CDP-diacylglycerol---glycerol-3-phosphate 3-phosphatidyltransferase: pgsA (D0T90_07565).
- Phosphatidylglycerol => Cardiolipin. 2 Phosphatidylglycerol <=> Cardiolipin + Glycerol (R07390, EC 2.7.8.-). Catalysed by cardiolipin synthase A/B: cls (D0T90_09750).
- Phosphatidylglycerol => Cardiolipin. Phosphatidylglycerol + Phosphatidylethanolamine <=> Cardiolipin + Ethanolamine (R11062, EC 2.7.8.-). Catalysed by cardiolipin synthase C: family.

Other genes on the map
- D0T90_07610: phosphatidylglycerophosphatase
- D0T90_09230: phospholipase

Modules complete in this genome
- Phosphatidylethanolamine (PE) biosynthesis, PA => PS => PE (M00093)
